AGORA2 Vibrio sinaloensis DSM 21326: Ubiquinone and other terpenoid-quinone biosynthesis
Organism: Vibrio sinaloensis DSM 21326
24 reactions and 15 genes.

1. oxidoreductase (2OMMBOX), EC 1.14.13.-
   2-Octaprenyl-3-methyl-6-methoxy-1,4-benzoquinone + NADPH + O2 -> H2O + NADP+ + 2-Octaprenyl-3-methyl-5-hydroxy-6-methoxy-1,4-benzoquinone  (cytosol)
   Genes: RH45_RS21595

2. 3-demethylubiquinone-9 3-o-methyltransferase (DMQMT2), EC 2.1.1.64
   S-Adenosyl-L-methionine + 2-Octaprenyl-3-methyl-5-hydroxy-6-methoxy-1,4-benzoquinone <-> S-Adenosyl-L-homocysteine + Ubiquinone-8  (cytosol)
   Genes: RH45_RS10765

3. 2-heptaprenyl-1,4-naphthoquinone methyltransferase (EC 2.1.1.163) (PHYQS), EC 2.1.1.-
   S-Adenosyl-L-methionine + Demethylphylloquinone <-> S-Adenosyl-L-homocysteine + H+ + phylloquinone  (cytosol)
   Genes: RH45_RS03685

4. S-adenosylmethione:2-demthylmenaquinone methyltransferase (menaquinone 8) (AMMQT8)
   2-Demethylmenaquinone 8 + S-Adenosyl-L-methionine -> S-Adenosyl-L-homocysteine + H+ + Menaquinone 8  (cytosol)
   Genes: RH45_RS03685

5. Chorismate pyruvate lyase (CHRPL), EC 4.1.3.40
   chorismate -> 4-hydroxybenzoate + Pyruvate  (cytosol)
   Genes: RH45_RS12460

6. Hydroxybenzoate octaprenyltransferase (HBZOPT), EC 2.5.1.39
   4-hydroxybenzoate + all-trans-Octaprenyl diphosphate -> 3-Octaprenyl-4-hydroxybenzoate + Diphosphate  (cytosol)
   Genes: RH45_RS12465

7. Octaprenyl-hydroxybenzoate decarboxylase (OPHBDC), EC 4.1.1.-
   3-Octaprenyl-4-hydroxybenzoate + H+ -> 2-Octaprenylphenol + CO2  (cytosol)
   Genes: RH45_RS02255 or RH45_RS02965

8. R04987 (NOPHMO), EC 1.14.13.-
   2-Octaprenylphenol + H+ + NADPH + O2 -> 2-Octaprenyl-6-hydroxyphenol + H2O + NADP+  (cytosol)
   Genes: RH45_RS20245

9. 2-octaprenyl-6-hydroxyphenol methylase (OHPHM), EC 2.1.1.222, 2.1.1.64
   2-Octaprenyl-6-hydroxyphenol + S-Adenosyl-L-methionine -> 2-Octaprenyl-6-methoxyphenol + S-Adenosyl-L-homocysteine + H+  (cytosol)
   Genes: RH45_RS10765

10. 2-octaprenyl-6-methoxyphenol hydroxylase (2OMPHH), EC 1.14.13.-
   2-Octaprenyl-6-methoxyphenol + O2 -> 2-Octaprenyl-6-methoxy-1,4-benzoquinone + H2O  (cytosol)
   Genes: RH45_RS02560

11. 2-octaprenyl-6-methoxyphenol hydroxylase (anaerobic) (OMPHHX3), EC 1.14.13.-
   2-Octaprenyl-6-methoxyphenol + 2 ATP + 3 H2O + NAD+ -> 2-Octaprenyl-6-methoxy-1,4-benzoquinol + 2 ADP + 3 H+ + NADH + 2 phosphate  (cytosol)

12. 2-Octaprenyl-6-methoxy-benzoquinol methylase (OMBZLM), EC 2.1.1.201
   2-Octaprenyl-6-methoxy-1,4-benzoquinol + S-Adenosyl-L-methionine -> 2-Octaprenyl-3-methyl-6-methoxy- 1,4-benzoquinol + S-Adenosyl-L-homocysteine + H+  (cytosol)

13. 2-Octaprenyl-3-methyl-6-methoxy-1,4-benzoquinol hydroxylase (anaerobic) (OMMBLHX3), EC 1.14.13.-
   2-Octaprenyl-3-methyl-6-methoxy- 1,4-benzoquinol + 2 ATP + 3 H2O + NAD+ -> 2-Octaprenyl-3-methyl-5-hydroxy-6-methoxy-1,4-benzoquinol + 2 ADP + 3 H+ + NADH + 2 phosphate  (cytosol)

14. 3-Dimethylubiquinonol 3-methyltransferase (DMQMT), EC 2.1.1.64
   2-Octaprenyl-3-methyl-5-hydroxy-6-methoxy-1,4-benzoquinol + S-Adenosyl-L-methionine -> S-Adenosyl-L-homocysteine + H+ + Ubiquinol-8  (cytosol)

15. 2-Octaprenylphenol hydroxylase (anaerobic) (OPHHX3)
   2-Octaprenylphenol + 2 ATP + 3 H2O + NAD+ -> 2-Octaprenyl-6-hydroxyphenol + 2 ADP + 3 H+ + NADH + 2 phosphate  (cytosol)

16. isochorismate synthase (ICHORS), EC 5.4.99.6
   chorismate <-> Isochorismate  (cytosol)
   Genes: RH45_RS18845 or RH45_RS18845

17. 2-succinyl-5-enolpyruvyl-6-hydroxy-3-cyclohexene-1-carboxylic-acid synthase (SEPHCHS), EC 2.2.1.9
   2-Oxoglutarate + H+ + Isochorismate -> 2-Succinyl-5-enolpyruvyl-6-hydroxy-3-cyclohexene-1-carboxylate + CO2  (cytosol)
   Genes: RH45_RS18850

18. 2-succinyl-6-hydroxy-2,4-cyclohexadiene-1-carboxylate synthase (SHCHCS3), EC 4.2.99.20
   2-Succinyl-5-enolpyruvyl-6-hydroxy-3-cyclohexene-1-carboxylate -> 2-Succinyl-6-hydroxy-2,4-cyclohexadiene-1-carboxylate + Pyruvate  (cytosol)
   Genes: RH45_RS18855

19. O-succinylbenzoate-CoA synthase (SUCBZS), EC 4.2.1.-
   2-Succinyl-6-hydroxy-2,4-cyclohexadiene-1-carboxylate -> H2O + o-Succinylbenzoate  (cytosol)
   Genes: RH45_RS18865

20. o-succinylbenzoate-CoA ligase (SUCBZL), EC 6.2.1.26
   ATP + CoA + o-Succinylbenzoate -> AMP + Diphosphate + O-Succinylbenzoyl-CoA  (cytosol)
   Genes: RH45_RS18870

21. 1,4-dihydroxy-2-naphthoyl-CoA synthase (DHNAS)
   H+ + O-Succinylbenzoyl-CoA -> 1,4-Dihydroxy-2-naphthoyl-CoA + H2O  (cytosol)
   Genes: RH45_RS18860

22. naphthoate synthase (NPHS), EC 4.1.3.36
   O-Succinylbenzoyl-CoA -> CoA + 1,4-Dihydroxy-2-naphthoate  (cytosol)
   Genes: RH45_RS18860

23. 1,4-dihydroxy-2-naphthoate octaprenyltransferase (DHNAOT4), EC 2.5.1.74
   1,4-Dihydroxy-2-naphthoate + H+ + all-trans-Octaprenyl diphosphate -> 2-Demethylmenaquinol 8 + CO2 + Diphosphate  (cytosol)

24. S-adenosylmethione:2-demthylmenaquinole methyltransferase (menaquinone 8) (AMMQLT8), EC 2.1.1.163
   2-Demethylmenaquinol 8 + S-Adenosyl-L-methionine -> S-Adenosyl-L-homocysteine + H+ + Menaquinol 8  (cytosol)